Drain reactions (Acids) in Aspergillus oryzae
Subsystem of pAo_NRRL_2217 (panAsp-GEM), a genome-scale metabolic model of Aspergillus oryzae. It holds 16 reactions.

Boundary reactions, cytoplasm, leaves the system: (S)-malate; citrate; fumarate; isocitrate; itaconate; oxalate; succinate; acetate; formate; D-galactonate; D-galacturonate; D-gluconate; (R)-lactate; (S)-lactate; tartrate; propionate.